Organism: Rugamonas apoptosis. Proteins placed by automatic annotation (unreviewed entries).

Sub-pathway: acetyl-CoA from acetate
Step 1 of 2: acetate kinase (EC 2.7.2.1). Genes: ackA (H3H39_19340, A0A7W2FCH1)
  acetate + ATP = acetyl phosphate + ADP [RHEA:11352]

Pathway: acetyl-CoA biosynthesis (metabolic intermediate biosynthesis) in Rugamonas apoptosis.
